Pentose phosphate pathway in Aeromicrobium marinum DSM 15272

Class: Carbohydrate degradation. Proteins placed by automatic annotation (unreviewed entries).

Sub-pathway: D-glyceraldehyde 3-phosphate and beta-D-fructose 6-phosphate from D-ribose 5-phosphate and D-xylulose 5-phosphate (non-oxidative stage)
Step 2 of 3: transaldolase (EC 2.2.1.2). Genes: tal (HMPREF0063_10823, E2SA33)
  D-sedoheptulose 7-phosphate + D-glyceraldehyde 3-phosphate = D-erythrose 4-phosphate + beta-D-fructose 6-phosphate [RHEA:17053]

Sub-pathway: D-ribulose 5-phosphate from D-glucose 6-phosphate (oxidative stage)
Step 1 of 3: glucose-6-phosphate dehydrogenase (NADP(+)) (EC 1.1.1.49); glucose-6-phosphate dehydrogenase [NAD(P)(+)] (EC 1.1.1.363). Genes: zwf (HMPREF0063_10825, E2SA35), zwf (HMPREF0063_12947, E2SFY8)
  D-glucose 6-phosphate + NADP(+) = 6-phospho-D-glucono-1,5-lactone + NADPH + H(+) [RHEA:15841]
Step 2 of 3: 6-phosphogluconolactonase (EC 3.1.1.31). Genes: pgl (HMPREF0063_10827, E2SA37)
  6-phospho-D-glucono-1,5-lactone + H2O = 6-phospho-D-gluconate + H(+) [RHEA:12556]
